L-lysine biosynthesis via DAP pathway in Acinetobacter rongchengensis

Class: Amino-acid biosynthesis. Proteins placed by automatic annotation (unreviewed entries).

Sub-pathway: (S)-tetrahydrodipicolinate from L-aspartate
Step 1 of 4: aspartate kinase (EC 2.7.2.4). Genes: D7V20_10060 (A0A3A8F3X5)
  L-aspartate + ATP = 4-phospho-L-aspartate + ADP [RHEA:23776]
Step 2 of 4: aspartate-semialdehyde dehydrogenase (EC 1.2.1.11). Genes: asd (D7V20_03765, A0A3A8EY13)
  L-aspartate 4-semialdehyde + phosphate + NADP(+) = 4-phospho-L-aspartate + NADPH + H(+) [RHEA:24284]
Step 3 of 4: 4-hydroxy-tetrahydrodipicolinate synthase (EC 4.3.3.7). Genes: dapA (D7V20_16605, A0A3A8F2D3)
  L-aspartate 4-semialdehyde + pyruvate = (2S,4S)-4-hydroxy-2,3,4,5-tetrahydrodipicolinate + H2O + H(+) [RHEA:34171]
Step 4 of 4: 4-hydroxy-tetrahydrodipicolinate reductase (EC 1.17.1.8). Genes: dapB (D7V20_12080, A0A3A8ESC9)
  (S)-2,3,4,5-tetrahydrodipicolinate + NADP(+) + H2O = (2S,4S)-4-hydroxy-2,3,4,5-tetrahydrodipicolinate + NADPH + H(+) [RHEA:35331]
  (S)-2,3,4,5-tetrahydrodipicolinate + NAD(+) + H2O = (2S,4S)-4-hydroxy-2,3,4,5-tetrahydrodipicolinate + NADH + H(+) [RHEA:35323]

Sub-pathway: LL-2,6-diaminopimelate from (S)-tetrahydrodipicolinate (succinylase route)
Step 1 of 3: 2,3,4,5-tetrahydropyridine-2,6-dicarboxylate N-succinyltransferase (EC 2.3.1.117). Genes: dapD (D7V20_05225, A0A3A8EYK2)
  (S)-2,3,4,5-tetrahydrodipicolinate + succinyl-CoA + H2O = (S)-2-succinylamino-6-oxoheptanedioate + CoA [RHEA:17325]
Step 3 of 3: succinyl-diaminopimelate desuccinylase (EC 3.5.1.18). Genes: dapE (D7V20_03340, A0A3A8F1A3)
  N-succinyl-(2S,6S)-2,6-diaminopimelate + H2O = (2S,6S)-2,6-diaminopimelate + succinate [RHEA:22608]

Sub-pathway: DL-2,6-diaminopimelate from LL-2,6-diaminopimelate
Step 1 of 1: diaminopimelate epimerase (EC 5.1.1.7). Genes: dapF (D7V20_05115, A0A3A8EWJ3)
  (2S,6S)-2,6-diaminopimelate = meso-2,6-diaminopimelate [RHEA:15393]

Sub-pathway: L-lysine from DL-2,6-diaminopimelate
Step 1 of 1: diaminopimelate decarboxylase (EC 4.1.1.20). Genes: lysA (D7V20_05110, A0A3A8F0D6)
  meso-2,6-diaminopimelate + H(+) = L-lysine + CO2 [RHEA:15101]
